Pathway: beta-Lactam resistance - Sedimentisphaera cyanobacteriorum L21-RPul-D3
KEGG pathway pbu01501
Organism: Sedimentisphaera cyanobacteriorum L21-RPul-D3 (Prokaryotes > Bacteria > Planctomycetota > Sedimentisphaera)
Projected from a reference pathway through KEGG orthologs, so not all of it need apply to this organism.
Class: Human Diseases > Drug resistance: antimicrobial

[Interactions and regulation (reference wiring, genes placed by orthology)]
* beta-Lactam antibiotics inhibits pbp, penA and oprM/bepC.

[Genes]
* L21SP3_01207: Beta-hexosaminidase A precursor [K01207; EC 3.2.1.52]
* oprM (L21SP3_01011): Outer membrane protein OprM precursor [K12340]
* bepC (L21SP3_01807): Outer membrane efflux protein BepC precursor [K12340]
* pbp (L21SP3_02025): Beta-lactam-inducible penicillin-binding protein [K05515; EC 3.4.16.4]
* penA (L21SP3_01711): Penicillin-binding protein 2 [K03587; EC 3.4.16.4]
